Enterobacterial common antigen biosynthesis in Photorhabdus stackebrandtii

Class: Bacterial outer membrane biogenesis. Proteins placed by automatic annotation (unreviewed entries).

Member: dTDP-4-amino-4,6-dideoxygalactose transaminase (EC 2.6.1.59). Genes: wecE (C5470_15540, A0A7X5TL70)
  dTDP-4-amino-4,6-dideoxy-alpha-D-galactose + 2-oxoglutarate = dTDP-4-dehydro-6-deoxy-alpha-D-glucose + L-glutamate [RHEA:10368]
Member: UDP-N-acetylglucosamine 2-epimerase (non-hydrolyzing) (EC 5.1.3.14). Genes: wecB (C5470_15565, A0A7X5QNQ7)
  UDP-N-acetyl-alpha-D-glucosamine = UDP-N-acetyl-alpha-D-mannosamine [RHEA:17213]
Member: UDP-N-acetyl-D-mannosamine dehydrogenase (EC 1.1.1.336). Genes: wecC (C5470_15560, A0A7X5TM20)
  UDP-N-acetyl-alpha-D-mannosamine + 2 NAD(+) + H2O = UDP-N-acetyl-alpha-D-mannosaminouronate + 2 NADH + 3 H(+) [RHEA:25780]
Member: UDP-N-acetylglucosamine--undecaprenyl-phosphate N-acetylglucosaminephosphotransferase (EC 2.7.8.33). Genes: wecA (C5470_15575, A0A7X5QNR3)
  di-trans,octa-cis-undecaprenyl phosphate + UDP-N-acetyl-alpha-D-glucosamine = N-acetyl-alpha-D-glucosaminyl-di-trans,octa-cis-undecaprenyl diphosphate + UMP [RHEA:28090]
Member: lipopolysaccharide N-acetylmannosaminouronosyltransferase (EC 2.4.1.180). Genes: wecG (C5470_15520, A0A7X5QNT3)
  UDP-N-acetyl-alpha-D-mannosaminouronate + N-acetyl-alpha-D-glucosaminyl-di-trans,octa-cis-undecaprenyl diphosphate = beta-D-ManNAcA-(1->4)-alpha-D-GlcNAc-di-trans,octa-cis-undecaprenyl diphosphate + UDP + H(+) [RHEA:28366]
Member: TDP-N-acetylfucosamine:lipid II N-acetylfucosaminyltransferase (EC 2.4.1.325). Genes: wecF (C5470_15530, A0A7X5QP04)
  beta-D-ManNAcA-(1->4)-alpha-D-GlcNAc-di-trans,octa-cis-undecaprenyl diphosphate + dTDP-4-acetamido-4,6-dideoxy-alpha-D-galactose = alpha-D-FucNAc4-(1->4)-beta-D-ManNAcA-(1->4)-D-GlcNAc-undecaprenyl diphosphate + dTDP + H(+) [RHEA:28759]
Member: dTDP-4-amino-4,6-dideoxy-D-galactose acyltransferase (EC 2.3.1.210). Genes: wecD (C5470_15545, A0A7X5TN28)
  dTDP-4-amino-4,6-dideoxy-alpha-D-galactose + acetyl-CoA = dTDP-4-acetamido-4,6-dideoxy-alpha-D-galactose + CoA + H(+) [RHEA:34443]
Other members. Genes: wzyE (C5470_15525, A0A7X5QNN6), wzzE (C5470_15570, A0A7X5QNQ8), wzxE (C5470_15535, A0A7X5QNR5)
